Pathway: Cyanoamino acid metabolism - Microbacterium rhizosphaerae
KEGG pathway mrg00460
Organism: Microbacterium rhizosphaerae (Prokaryotes > Bacteria > Actinomycetota > Microbacterium)
Derived from the reference map by orthology, which does not show that the pathway is active here.
Class: Metabolism > Metabolism of other amino acids

Reactions
- 3-Cyano-L-alanine => gamma-Glutamyl-beta-cyanoalanine. 3-Cyano-L-alanine + L-Glutamate <=> gamma-Glutamyl-beta-cyanoalanine + H2O (R03970, EC 2.3.2.2). Catalysed by gamma-glutamyltranspeptidase / glutathione hydrolase: SM116_11710.
- 3-Aminopropiononitrile => gamma-Glutamyl-beta-aminopropiononitrile. 3-Aminopropiononitrile + L-Glutamate <=> gamma-Glutamyl-beta-aminopropiononitrile + H2O (R03971, EC 2.3.2.2). Catalysed by gamma-glutamyltranspeptidase / glutathione hydrolase: SM116_11710.
- Dhurrin => (S)-4-Hydroxymandelonitrile. Dhurrin + H2O <=> (S)-4-Hydroxymandelonitrile + beta-D-Glucose (R10035, EC 3.2.1.21). Catalysed by beta-glucosidase: SM116_00685, SM116_03775, SM116_03895, SM116_16640; beta-glucosidase: SM116_00910, SM116_03780, SM116_08905, SM116_15965, SM116_16625.
- Glycine <=> L-Serine. 5,10-Methylenetetrahydrofolate + Glycine + H2O <=> Tetrahydrofolate + L-Serine (R00945, EC 2.1.2.1). Catalysed by glycine hydroxymethyltransferase: glyA (SM116_05115).
- Prunasin => Mandelonitrile. Prunasin + H2O <=> Mandelonitrile + D-Glucose (R02558, EC 3.2.1.21). Catalysed by beta-glucosidase: SM116_00685, SM116_03775, SM116_03895, SM116_16640; beta-glucosidase: SM116_00910, SM116_03780, SM116_08905, SM116_15965, SM116_16625.
- Amygdalin => Prunasin. Prunasin + D-Glucose <=> Amygdalin + H2O (R02985, EC 3.2.1.21). Catalysed by beta-glucosidase: SM116_00685, SM116_03775, SM116_03895, SM116_16640; beta-glucosidase: SM116_00910, SM116_03780, SM116_08905, SM116_15965, SM116_16625.
- Lotaustralin => (2R)-2-Hydroxy-2-methylbutanenitrile. Lotaustralin + H2O <=> (2R)-2-Hydroxy-2-methylbutanenitrile + beta-D-Glucose (R10039, EC 3.2.1.21). Catalysed by beta-glucosidase: SM116_00685, SM116_03775, SM116_03895, SM116_16640; beta-glucosidase: SM116_00910, SM116_03780, SM116_08905, SM116_15965, SM116_16625.
- Linamarin => Acetone cyanohydrin. Linamarin + H2O <=> Acetone cyanohydrin + beta-D-Glucose (R10040, EC 3.2.1.21). Catalysed by beta-glucosidase: SM116_00685, SM116_03775, SM116_03895, SM116_16640; beta-glucosidase: SM116_00910, SM116_03780, SM116_08905, SM116_15965, SM116_16625.

Other genes on the map
- SM116_00460: family 1 glycosylhydrolase
